Alanine and aspartate metabolism in Blautia wexlerae ERR1022377
Subsystem of AGORA2 Blautia wexlerae ERR1022377, a genome-scale metabolic model of Blautia wexlerae ERR1022377, version 2.01. It holds 7 reactions and 7 genes.

1. Alanine Racemase, EC 5.1.1.1
   L-alanine <-> D-alanine  (cytosol)
   Genes: ERR1022377.contigs.RAST.CDS.3669
   Rhea 20252; KEGG R00401; MetaNetX MNXR95693

2. D-alanine--D-alanine ligase (EC 6.3.2.4)
   2 D-alanine + ATP -> ADP + D-Alanyl-D-alanine + proton + hydrogenphosphate  (cytosol)
   MetaNetX MNXR614

3. Argininosuccinate Synthase, EC 6.3.4.5
   L-aspartate + ATP + L-citrulline -> AMP + N(omega)-(L-Arginino)succinate + proton + Diphosphate  (cytosol)
   Genes: ERR1022377.contigs.RAST.CDS.1037
   Rhea 10935; KEGG R01954; MetaNetX MNXR95949

4. Argininosuccinate Lyase, EC 4.3.2.1
   N(omega)-(L-Arginino)succinate <-> L-arginine + Fumarate  (cytosol)
   Genes: ERR1022377.contigs.RAST.CDS.3580
   Rhea 24023; KEGG R01086; MetaNetX MNXR95948

5. asparagine synthetase, EC 6.3.1.1
   L-aspartate + ATP + Ammonium -> AMP + L-asparagine + proton + Diphosphate  (cytosol)
   Genes: ERR1022377.contigs.RAST.CDS.3279
   MetaNetX MNXR81756

6. L-aspartase, EC 4.3.1.1
   L-aspartate -> Fumarate + Ammonium  (cytosol)
   Genes: ERR1022377.contigs.RAST.CDS.1498
   Rhea 16604; KEGG R00490; MetaNetX MNXR96099

7. Aspartate Transaminase, EC 2.6.1.1
   2-Oxoglutarate + L-aspartate <-> L-glutamate + Oxaloacetate  (cytosol)
   Genes: ERR1022377.contigs.RAST.CDS.2097 or ERR1022377.contigs.RAST.CDS.3938
   Rhea 21827; KEGG R00355; MetaNetX MNXR96079

Genes: ERR1022377.contigs.RAST.CDS.3669, ERR1022377.contigs.RAST.CDS.3580, ERR1022377.contigs.RAST.CDS.1037, ERR1022377.contigs.RAST.CDS.3279, ERR1022377.contigs.RAST.CDS.1498, ERR1022377.contigs.RAST.CDS.2097, ERR1022377.contigs.RAST.CDS.3938